Target: Depdc7
Organism: Mus musculus (translated from human by orthology)
Evidence: text mining, prediction, high-throughput screens or automatic expansion of pathway diagrams; not curated as such by hand
Identifier: Q91WS7
Protein name: DEP domain-containing protein 7

Text-mined or predicted regulation:
- Transcription factors without a cited paper, each regulates transcription of Depdc7: Fos, Hnf4a, Runx1 [PAZAR, DoRothEA confidence D]